Organism: Fragaria vesca
Source: MapMan bin assignment (PLAZA 5.0)

Genes assigned to this bin (2):
- FvH4_5g04840
- FvH4_7g31620

MapMan bin: External stimuli response > salinity > SOS (Salt Overly Sensitive) signalling pathway > SOS3-SOS2 signalling > calcium-dependent SOS2 activator (SOS3)
Identifier: 26.6.1.1.1
Parent bin: External stimuli response > salinity > SOS (Salt Overly Sensitive) signalling pathway > SOS3-SOS2 signalling
